Organism: Kribbella steppae. Proteins placed by automatic annotation (unreviewed entries).

Sub-pathway: L-glutamate from L-proline
Step 1 of 2: proline dehydrogenase (EC 1.5.5.2). Genes: EV652_105253 (A0A4R2HJQ6)
  L-proline + a quinone = (S)-1-pyrroline-5-carboxylate + a quinol + H(+) [RHEA:23784]
Step 2 of 2: L-glutamate gamma-semialdehyde dehydrogenase (EC 1.2.1.88). Genes: EV652_107535 (A0A4R2HE72)
  L-glutamate 5-semialdehyde + NAD(+) + H2O = L-glutamate + NADH + 2 H(+) [RHEA:30235]

Pathway: L-proline degradation into L-glutamate (amino-acid degradation) in Kribbella steppae.
